A KEGG organism pathway
Organism: Nitrosotalea devaniterrae (Prokaryotes > Archaea > Nitrososphaerota > Nitrosotalea)
Projected from a reference pathway through KEGG orthologs, so not all of it need apply to this organism.

Reaction sequence 1
Step 1: Oxaloacetate => Phosphoenolpyruvate. ATP + Oxaloacetate <=> ADP + Phosphoenolpyruvate + CO2 (R00341, EC 4.1.1.49). Catalysed by phosphoenolpyruvate carboxykinase (ATP): pckA (NDEV_0339).
Step 2: Phosphoenolpyruvate <=> 2-Phospho-D-glycerate. 2-Phospho-D-glycerate <=> Phosphoenolpyruvate + H2O (R00658, EC 4.2.1.11). Catalysed by enolase 1/2/3: eno (NDEV_0284).
Step 3: 2-Phospho-D-glycerate <=> 3-Phospho-D-glycerate (R01518, EC 5.4.2.11, 5.4.2.12). Catalysed by 2,3-bisphosphoglycerate-dependent phosphoglycerate mutase: gpmB (NDEV_0242); 2,3-bisphosphoglycerate-independent phosphoglycerate mutase: apmG (NDEV_0528).
Step 4: 3-Phospho-D-glycerate <=> 3-Phospho-D-glyceroyl phosphate. ATP + 3-Phospho-D-glycerate <=> ADP + 3-Phospho-D-glyceroyl phosphate (R01512, EC 2.7.2.3). Catalysed by phosphoglycerate kinase: pgk (NDEV_0454).
Step 5: 3-Phospho-D-glyceroyl phosphate <=> D-Glyceraldehyde 3-phosphate. D-Glyceraldehyde 3-phosphate + Orthophosphate + NAD+ <=> 3-Phospho-D-glyceroyl phosphate + NADH + H+ (R01061, EC 1.2.1.59). Catalysed by glyceraldehyde-3-phosphate dehydrogenase (NAD(P)+) (phosphorylating): gap (NDEV_1047). Alternatively: D-Glyceraldehyde 3-phosphate + Orthophosphate + NADP+ <=> 3-Phospho-D-glyceroyl phosphate + NADPH + H+ (R01063, EC 1.2.1.59). Catalysed by glyceraldehyde-3-phosphate dehydrogenase (NAD(P)+) (phosphorylating): gap.
Step 6: D-Glyceraldehyde 3-phosphate <=> Glycerone phosphate (R01015, EC 5.3.1.1). Catalysed by triosephosphate isomerase (TIM): tpiA (NDEV_0827).
Step 7: Glycerone phosphate + D-Glyceraldehyde 3-phosphate <=> D-Fructose 1,6-bisphosphate. D-Fructose 1,6-bisphosphate <=> Glycerone phosphate + D-Glyceraldehyde 3-phosphate (R01068, EC 4.1.2.13). Catalysed by fructose 1,6-bisphosphate aldolase/phosphatase: fbp (NDEV_1055); fructose-bisphosphate aldolase / 2-amino-3,7-dideoxy-D-threo-hept-6-ulosonate synthase: aroA (NDEV_0554).
Step 8: D-Fructose 1,6-bisphosphate => D-Fructose 6-phosphate. D-Fructose 1,6-bisphosphate + H2O <=> D-Fructose 6-phosphate + Orthophosphate (R00762, EC 3.1.3.11). Catalysed by fructose 1,6-bisphosphate aldolase/phosphatase: fbp.

Further reactions
  alpha-D-Glucose 6-phosphate <=> D-Fructose 6-phosphate (R13199, EC 5.3.1.9). Catalysed by glucose/mannose-6-phosphate isomerase: NDEV_0131.
  Pyruvate <=> Acetyl-CoA. 2 Reduced ferredoxin + Acetyl-CoA + CO2 + 2 H+ <=> 2 Oxidized ferredoxin + Pyruvate + CoA (R01196, EC 1.2.7.11). Catalysed by 2-oxoglutarate/2-oxoacid ferredoxin oxidoreductase subunit alpha: korA (NDEV_0366); 2-oxoglutarate/2-oxoacid ferredoxin oxidoreductase subunit beta: korB (NDEV_0367).
  alpha-D-Glucose 6-phosphate <=> beta-D-Glucose 6-phosphate (R02739, EC 5.3.1.9). Catalysed by glucose/mannose-6-phosphate isomerase: NDEV_0131.
  alpha-D-Glucose 6-phosphate <=> beta-D-Fructose 6-phosphate (R02740, EC 5.3.1.9). Catalysed by glucose/mannose-6-phosphate isomerase: NDEV_0131.
  Acetate => Acetyl-CoA. ATP + Acetate + CoA <=> AMP + Diphosphate + Acetyl-CoA (R00235, EC 6.2.1.1). Catalysed by acetyl-CoA synthetase: acsA (NDEV_0733).
  Ethanol <=> Acetaldehyde. Ethanol + NADP+ <=> Acetaldehyde + NADPH + H+ (R00746, EC 1.1.1.2). Catalysed by alcohol dehydrogenase (NADP+): yahK (NDEV_0718).
  Ethanol <=> Acetaldehyde. Ethanol + NAD+ <=> Acetaldehyde + NADH + H+ (R00754, EC 1.1.1.1). Catalysed by alcohol dehydrogenase, propanol-preferring: adh (NDEV_0270).
  D-Glucose 1-phosphate <=> alpha-D-Glucose 6-phosphate (R00959, EC 5.4.2.2). Catalysed by phosphomannomutase / phosphoglucomutase: NDEV_1874.

Compounds on the reference map, across all species
Pyruvate; Acetyl-CoA; D-Glucose; Acetate; Oxaloacetate; Thiamin diphosphate; Phosphoenolpyruvate; Acetaldehyde; D-Fructose 6-phosphate; D-Glucose 1-phosphate; Glycerone phosphate; D-Glyceraldehyde 3-phosphate; (S)-Lactate; 3-Phospho-D-glycerate; beta-D-Glucose; 3-Phospho-D-glyceroyl phosphate; alpha-D-Glucose; D-Fructose 1,6-bisphosphate; Ethanol; 2-Phospho-D-glycerate; alpha-D-Glucose 6-phosphate; 2,3-Bisphospho-D-glycerate; beta-D-Glucose 6-phosphate; Salicin; 2-(alpha-Hydroxyethyl)thiamine diphosphate; Arbutin; Arbutin 6-phosphate; Salicin 6-phosphate; Enzyme N6-(lipoyl)lysine; Enzyme N6-(dihydrolipoyl)lysine; [Dihydrolipoyllysine-residue acetyltransferase] S-acetyldihydrolipoyllysine

Name of this pathway: Glycolysis / Gluconeogenesis - Nitrosotalea devaniterrae
KEGG pathway ndv00010
Class: Metabolism > Carbohydrate metabolism

Glycolysis is the process of converting glucose into pyruvate and generating small amounts of ATP (energy) and NADH (reducing power). It is a central pathway that produces important precursor metabolites: six-carbon compounds of glucose-6P and fructose-6P and three-carbon compounds of glycerone-P, glyceraldehyde-3P, glycerate-3P, phosphoenolpyruvate, and pyruvate. Acetyl-CoA, another important precursor metabolite, is produced by oxidative decarboxylation of pyruvate. When the enzyme genes of this pathway are examined in completely sequenced genomes, the reaction steps of three-carbon compounds from glycerone-P to pyruvate form a conserved core module, which is found in almost all organisms and which sometimes contains operon structures in bacterial genomes. Gluconeogenesis is a synthesis pathway of glucose from noncarbohydrate precursors. It is essentially a reversal of glycolysis with minor variations of alternative paths.

Modules complete in this genome
  Gluconeogenesis, oxaloacetate => fructose-6P (M00003)

Related pathways
  Citrate cycle (TCA cycle); Pentose phosphate pathway; Starch and sucrose metabolism; Pyruvate metabolism; Propanoate metabolism; Carbon fixation by Calvin cycle
